One subsystem of 293424.3 (emmamglass/bacterialvaginosis_interactions), a genome-scale metabolic model of uncultured Gardnerella sp.: 4 reactions and 3 genes.
The model file names no subsystems; reactions are grouped by the subsystem or pathway that their identifiers have in BiGG, VMH, KEGG or MetaCyc, so a group may be only a fragment of its pathway.
Gene identifiers with a prefix, such as lbw:C3V36_08805, appear to be sequence matches in KEGG and can belong to other species.

- 5-Amino-6--5-phosphoribitylaminouracil + H2O => 4--1-D-Ribitylamino-5-aminouracil + Phosphate in the cytosol. 5-amino-6-(5-phosphoribitylamino)uracil phosphatase (EC 3.1.3.-, 3.1.3.104), encoded by lbw:C3V36_08805.
- Riboflavin + ATP <=> ADP + FMN in the cytosol. ATP:riboflavin 5'-phosphotransferase (EC 2.7.1.26), encoded by gva:HMPREF0424_0288 or sbr:SY1_23010.
- ATP + FMN => FAD + PPi in the cytosol. ATP:FMN adenylyltransferase (EC 2.7.7.2), encoded by gva:HMPREF0424_0288 or sbr:SY1_23010.
- FAD + H2O => FMN + AMP + 2 H+ in the cytosol. FAD nucleotidohydrolase (EC 3.6.1.18, 3.6.1.9), no gene assigned.

Subsystem: Riboflavin metabolism